Putative Transporters in Roseivivax isoporae LMG 25204
Subsystem of EMBL GEMs Roseivivax isoporae LMG 25204, a genome-scale metabolic model of Roseivivax isoporae LMG 25204. It holds 5 reactions and 1 gene.
The model file names no subsystems; reactions are grouped by the subsystem or pathway that their identifiers have in BiGG, VMH, KEGG or MetaCyc, so a group may be only a fragment of its pathway.

1. Cyanate transport via proton symport (CYNTt2)
   Cyanate [extracellular space] + H+ [extracellular space] → Cyanate [cytosol] + H+ [cytosol]

2. D-glucarate transport via proton symport, reversible (GLCRt2r)
   D-Glucarate [extracellular space] + H+ [extracellular space] ⇌ D-Glucarate [cytosol] + H+ [cytosol]

3. 4-aminobutyrate/glutamate antiport (GLUABUTt7)
   4-Aminobutanoate [cytosol] + L-Glutamate [extracellular space] ⇌ L-Glutamate [cytosol] + 4-Aminobutanoate [extracellular space]

4. 3-hydroxycinnamic acid transport via proton symport, reversible (HCINNMt2r)
   3-hydroxycinnamic acid [extracellular space] + H+ [extracellular space] ⇌ 3-hydroxycinnamic acid [cytosol] + H+ [cytosol]
   Genes: WP_043769764.1

5. 3-(3-hydroxyphenyl)propionate transport via proton symport, reversible (HPPPNt2r)
   3-(3-hydroxy-phenyl)propionate [extracellular space] + H+ [extracellular space] ⇌ 3-(3-hydroxy-phenyl)propionate [cytosol] + H+ [cytosol]
   Genes: WP_043769764.1